phylloquinol biosynthesis

Organism: Oryza sativa japonica
Source: OryzaCyc PMN 17 (computationally predicted pathway/genome database)

Identifier: PWY-5027
Pathway class: Phylloquinol Biosynthesis; Vitamin Biosynthesis
Linked pathways: chorismate -> chorismate biosynthesis I
References: PMID 8626063, 15686525, 805522, 10722690, 11772039, 26023160, 19321747

Summary:
Supporting evidence for this pathway in Oryza sativa Japonica Group: This pathway is on the list of Common Viridiplantae Pathways (CVP) generated for the COMET project, which includes pathways that are thought to be present in all or most Viridiplantae species including algae. All UPP pathways are automatically imported into databases regardless of Pathologic predictions. Summary from MetaCyc: General Background The naphtoquinones phylloquinone and phylloquinol are both designated as vitamin K1. The former acts as electron transfer cofactor (known as A1) of photosystem I (PS I) in higher plants and cyanobacteria. It is very similar to a menaquinone (vitamin K2), a naphthoquinone which is common in non-photosynthetic microbes, in which it serves in anaerobic electron transport systems [PMID 8626063]. The only difference between phyloquinone and menaquinone is in the polyprenyl tail. Menaquinones contain 1-14 isoprene units, while phyloquinone contains a phytyl side chain of 4 units [PMID 15686525]. Phylloquinone was given the name vitamin K by Dam in 1935 and was first isolated in 1939 from alfalfa [PMID 805522]. It has been found that phylloquinone is not absolutely required for efficient electron transfer in PS I [PMID 10722690]. In Synechocystis sp. PCC 6803 benzoquinones such as plastoquinone-9, which usually act as secondary electron acceptors in PS II [PMID 11470786, 15681848], can efficiently replace phylloquinone in the A1-site of PS I as a one-electron cofactor. However, as shown in an Arabidopsis mutant the deficiency of phylloquinone causes distortions in the thylakoid structure of chloroplasts, may abolish PS I, and affects the functionality of PS II [PMID 15686525]. The biosynthesis of phylloquinone was studied in detail in the cyanobacterium Synechocystis sp. PCC 6803 and the genes encoding enzymes of this pathway were identified by comparison with genes encoding enzymes of the menaquinone biosynthetic pathway in Escherichia coli (see superpathway of menaquinol-8 biosynthesis I) [PMID 8626063]. With the isolation and functional confirmation of the homolog genes in Synechocystis encoding for phytyl transferase, 1,4-dihydroxy-2-naphthoate synthase [PMID 10722690], 2-phytyl-1,4-naphthoquinone methyltransferase [PMID 11772039], SHCHC synthase and o-succinylbenzoic acid-CoA synthase most of the enzymatic steps of the phylloquinone bisoynthesis have been determined and proven to be highly identical with those in the menaquinone biosynthesis. About This Pathway The enzymatic steps involved in the biosynthesis of phylloquinone in cyanobacteria and plants are similar to the biosynthetic route leading to the microbial complement menaquinone. The discernible step between phylloquinone and menaquinone biosynthesis is the prenylation step. EC 2.5.1.130 catalyzes the attachment of a C-20 phytyl side chain leading to demethylphylloquinone [PMID 15686525], whereas microbial DHNA prenyltransferases attache a multiprenyl side chain, forming demethylmenaquinones. It has been demonstrated that the final step of the pathway, a transmethylation reaction to form phylloquinol, depends on the oxidation state of the penultimate substrate. Only this reduced (quinol) substrate is able to accept the electrons from the electrophilic S-adenosyl-L-methionine for the transmethylation. This led to the discovery that one more reaction was inserted in between demethylphylloquinone and the final product phylloquinol. This reaction is catalyzed by type II NAD(P)H dehydrogenases in both Arabidopsis thaliana and the cyanobacterium Synechocystis sp. PCC 6803 encoded by NDC1 and ndbB, respectively (now classified as EC 1.6.5.12). Mutants lacking this enzyme accumulate demethylphylloquinone [PMID 26023160]. This indicates that the pathway intermediates prior to this step are in the quinone form, since they require reduction by EC 1.6.5.12. Thus 1,4-dihydroxy-2-naphthoate, or an earlier intermediate, must be oxidized to a qunone form such as 2-carboxy-1,4-naphthoquinone by an unknown process prior to the phytyl chain attachment. In general, the intermediates of the phylloquinol biosynthesis including in-feeding pathways such as 2-carboxy-1,4-naphthoquinol biosynthesis are depicted in their dihydroxy conformation, for example see 1,4-dihydroxy-2-naphthoate and 1,4-dihydroxy-2-naphthoyl-CoA, although the latter has been shown to be used in vitro in its diketo form [PMID 19321747]. However, the study on the dehydrogenases of Arabidopsis and Synechocystis provide evidence that demethylphylloquinone and probably any other preceding intermediates occur in their diketo instead of the dihydroxy form.

Steps:
1. 1,4-dihydroxy-2-naphthoate + Acceptor => 2-carboxy-1,4-naphthoquinone + Donor-H2 (RXN-17066)
   no enzyme is linked to this step in the database
2. 2-carboxy-1,4-naphthoquinone + phytyl pyrophosphate + H+ => demethylphylloquinone + pyrophosphate + CO2 (EC 2.5.1.130; RXN-7568)
   enzyme: 2-carboxy-1,4-naphthoquinone phytyltransferase, encoded by Os03g0190100
3. demethylphylloquinone + NADPH + H+ => demethylphylloquinol + NADP+ (EC 1.6.5.12; RXN-17007)
   enzyme: demethylphylloquinone reductase, encoded by Os06g0214900
4. S-adenosyl-L-methionine + demethylphylloquinol => phylloquinol + S-adenosyl-L-homocysteine + H+ (EC 2.1.1.329; RXN-7569)
   enzyme: demethylphylloquinol methyltransferase, encoded by Os04g0507800

Genes (3): Os03g0190100, Os06g0214900, Os04g0507800
